Novobiocin biosynthesis - Thiomicrolovo subterrani
KEGG pathway tsub00401
Organism: Thiomicrolovo subterrani (Prokaryotes > Bacteria > Campylobacterota > Thiomicrolovo)
The steps and any description are KEGG's general ones. This genome's genes are matched to them by orthology.
Only part of this genome's gene assignments is listed here.
Class: Metabolism > Biosynthesis of other secondary metabolites

[Reactions]
  L-Tyrosine <=> 3-(4-Hydroxyphenyl)pyruvate. L-Tyrosine + 2-Oxoglutarate <=> 3-(4-Hydroxyphenyl)pyruvate + L-Glutamate (R00734, EC 2.6.1.9). Catalysed by histidinol-phosphate aminotransferase: hisC (WCX49_11035).
